Organism: Elaeis guineensis
Source: MapMan bin assignment (PLAZA 5.0)

Genes assigned to this bin (2):
- p5.00_sc00173_p0046
- p5.00_sc00173_p0047

MapMan bin: Amino acid metabolism > biosynthesis > shikimate family > shikimate pathway > 3-dehydroquinate dehydratase and shikimate dehydrogenase
Identifier: 4.1.5.1.3
Parent bin: Amino acid metabolism > biosynthesis > shikimate family > shikimate pathway
